A KEGG organism pathway
Organism: Struthio camelus australis (South African ostrich) (Eukaryotes > Animals > Birds > Palaeognathae)
Projected from a reference pathway through KEGG orthologs, so not all of it need apply to this organism.

## Reactions
- Nicotinate D-ribonucleotide <=> Deamino-NAD+. ATP + Nicotinate D-ribonucleotide <=> Diphosphate + Deamino-NAD+ (R03005, EC 2.7.7.1, 2.7.7.18). Catalysed by nicotinamide mononucleotide adenylyltransferase: NMNAT2 (104142710), NMNAT3 (104143542), NMNAT1 (104141881).
- Deamino-NAD+ => NAD+. ATP + Deamino-NAD+ + L-Glutamine + H2O <=> AMP + Diphosphate + NAD+ + L-Glutamate (R00257, EC 6.3.5.1). Catalysed by NAD+ synthase (glutamine-hydrolysing): NADSYN1 (104152889).
- Nicotinate D-ribonucleotide <=> Nicotinate. Nicotinate D-ribonucleotide + Diphosphate + ADP + Orthophosphate <=> Nicotinate + 5-Phospho-alpha-D-ribose 1-diphosphate + ATP + H2O + H+ (R01724, EC 6.3.4.21). Catalysed by nicotinate phosphoribosyltransferase: NAPRT (104142514).
- Nicotinate D-ribonucleotide => Nicotinate D-ribonucleoside. Nicotinate D-ribonucleotide + H2O <=> Nicotinate D-ribonucleoside + Orthophosphate (R03346, EC 3.1.3.5). Catalysed by 5'-nucleotidase: 104147730, NT5C1A (104149104), NT5C2 (104138136), NT5C (104138560), 104143742, NT5M (104150836); 5'-nucleotidase: NT5E (104139909).
- Nicotinate D-ribonucleoside <=> Nicotinate. Nicotinate D-ribonucleoside + Orthophosphate <=> Nicotinate + alpha-D-Ribose 1-phosphate + H+ (R02295, EC 2.4.2.1). Catalysed by purine-nucleoside phosphorylase: PNP (104147182).
- Nicotinate D-ribonucleoside => Nicotinate D-ribonucleotide. Nicotinate D-ribonucleotide + ADP <=> Nicotinate D-ribonucleoside + ATP (R03347, EC 2.7.1.173). Catalysed by nicotinamide/nicotinate riboside kinase: NMRK2 (104145764), 104148407, NMRK1 (104142757).
- Deamino-NAD+ => Nicotinate D-ribonucleotide. Deamino-NAD+ + H2O <=> AMP + Nicotinate D-ribonucleotide (R03004, EC 3.6.1.22, 3.6.1.9). Catalysed by ectonucleotide pyrophosphatase/phosphodiesterase family member 1/3: ENPP3 (104153119), ENPP1 (104153120); NAD+ diphosphatase: NUDT12 (104140164), NUDT13 (104144380).
- NAD+ => Nicotinamide. NAD+ + H2O <=> Nicotinamide + ADP-ribose (R00102, EC 3.2.2.6). Catalysed by ADP-ribosyl cyclase 1: CD38 (104143030); ADP-ribosyl cyclase 2: BST1 (104143028); NAD(+) hydrolase SARM1: SARM1 (104138714).
- 1-Methylnicotinamide => N1-Methyl-4-pyridone-5-carboxamide. 1-Methylnicotinamide + Oxygen + H2O <=> N1-Methyl-4-pyridone-5-carboxamide + Hydrogen peroxide + H+ (R04085, EC 1.2.3.1). Catalysed by aldehyde oxidase: AOX1 (104150179), 104150187.
- 1-Methylnicotinamide => N1-Methyl-2-pyridone-5-carboxamide. 1-Methylnicotinamide + Oxygen + H2O <=> N1-Methyl-2-pyridone-5-carboxamide + Hydrogen peroxide + H+ (R08408, EC 1.2.3.1). Catalysed by aldehyde oxidase: AOX1, 104150187.
- NAD+ => Nicotinamide D-ribonucleotide. NAD+ + H2O <=> AMP + Nicotinamide D-ribonucleotide (R00103, EC 3.6.1.22, 3.6.1.9). Catalysed by ectonucleotide pyrophosphatase/phosphodiesterase family member 1/3: ENPP3, ENPP1; NAD+ diphosphatase: NUDT12, NUDT13.
- Nicotinamide D-ribonucleotide <=> NAD+. ATP + Nicotinamide D-ribonucleotide <=> Diphosphate + NAD+ (R00137, EC 2.7.7.1, 2.7.7.18). Catalysed by nicotinamide mononucleotide adenylyltransferase: NMNAT2, NMNAT3, NMNAT1.
- NAD+ => NADP+. ATP + NAD+ <=> ADP + NADP+ (R00104, EC 2.7.1.23). Catalysed by NAD+ kinase: NADK2 (104147786), NADK (104141937).
- NADP+ => Nicotinamide. NADP+ + Nicotinate <=> Nicotinamide + Nicotinic acid adenine dinucleotide phosphate (R00119, EC 2.4.99.20). Catalysed by ADP-ribosyl cyclase 1: CD38; ADP-ribosyl cyclase 2: BST1.
- NAD+ => Nicotinamide. NAD+ + Histone N6-acetyl-L-lysine + H2O <=> Nicotinamide + Histone-L-lysine + O-Acetyl-ADP-ribose + H+ (R10633, EC 2.3.1.286). Catalysed by NAD-dependent protein deacetylase sirtuin 1: SIRT1 (104144887); NAD-dependent protein deacetylase sirtuin 3: SIRT3 (104149781); NAD-dependent protein deacetylase/lipoamidase sirtuin 4: SIRT4 (104152221); NAD-dependent protein deacetylase sirtuin 5: SIRT5 (104153073); NAD-dependent protein deacetylase sirtuin 6: SIRT6 (104145777); NAD-dependent protein deacetylase sirtuin 7: SIRT7 (104140213).
- NAD+ => Nicotinamide. NAD+ + Protein N6-acetyl-L-lysine + H2O <=> Nicotinamide + Protein lysine + O-Acetyl-ADP-ribose + H+ (R10634, EC 2.3.1.286). Catalysed by NAD-dependent protein deacetylase sirtuin 1: SIRT1; NAD-dependent protein deacetylase sirtuin 3: SIRT3; NAD-dependent protein deacetylase/lipoamidase sirtuin 4: SIRT4; NAD-dependent protein deacetylase sirtuin 5: SIRT5; NAD-dependent protein deacetylase sirtuin 6: SIRT6; NAD-dependent protein deacetylase sirtuin 7: SIRT7.
- NAD+ <=> NADP+. NADPH + NAD+ + H+ <=> NADP+ + NADH + H+ (R13176, EC 7.1.1.1). Catalysed by proton-translocating NAD(P)+ transhydrogenase: NNT (104140563).
- Nicotinamide D-ribonucleotide <=> Nicotinamide. Nicotinamide D-ribonucleotide + Diphosphate <=> Nicotinamide + 5-Phospho-alpha-D-ribose 1-diphosphate (R01271, EC 2.4.2.12). Catalysed by nicotinamide phosphoribosyltransferase: NAMPT (104138416).
- Nicotinamide D-ribonucleotide => Nicotinamide-beta-riboside. Nicotinamide D-ribonucleotide + H2O <=> Nicotinamide-beta-riboside + Orthophosphate (R02323, EC 3.1.3.5). Catalysed by 5'-nucleotidase: 104147730, NT5C1A, NT5C2, NT5C, 104143742, NT5M; 5'-nucleotidase: NT5E.
- Nicotinamide-beta-riboside <=> Nicotinamide. Nicotinamide-beta-riboside + Orthophosphate <=> Nicotinamide + alpha-D-Ribose 1-phosphate (R02294, EC 2.4.2.1). Catalysed by purine-nucleoside phosphorylase: PNP.
- Nicotinamide-beta-riboside => Nicotinamide D-ribonucleotide. ATP + Nicotinamide-beta-riboside <=> ADP + Nicotinamide D-ribonucleotide (R02324, EC 2.7.1.22). Catalysed by nicotinamide/nicotinate riboside kinase: NMRK2, 104148407, NMRK1.

Name of this pathway: Nicotinate and nicotinamide metabolism - Struthio camelus australis (South African ostrich)
KEGG pathway scam00760
Class: Metabolism > Metabolism of cofactors and vitamins
